Dekkera_bruxellensis (Yeast-Species-GEMs, originalModels): RNA degradation
Organism: Brettanomyces bruxellensis
3 reactions and 7 genes.

- 2-phospho-D-glyceric acid ⇌ H2O + phosphoenolpyruvate in the cytoplasm. enolase (EC 4.2.1.11), encoded by ERR2 [A0A3F2XYX3_DEKBR] or ENO1 [YGR254W] or ENO2 [YHR174W] or ERR3 [YMR323W] or ERR1 [YOR393W].
- ATP + D-fructose 6-phosphate → ADP + D-fructose 1,6-bisphosphate + H+ in the cytoplasm. phosphofructokinase (EC 2.7.1.11), encoded by PFK2 [YMR205C] or (PFK1 [A0A3F2XXQ1_DEKBR] and PFK2 [YMR205C]).
- ATP + sedoheptulose 7-phosphate → ADP + H+ + sedoheptulose 1,7-bisphosphate in the cytoplasm. phosphofructokinase (s7p) (EC 2.7.1.11), encoded by PFK2 [YMR205C] or (PFK1 [A0A3F2XXQ1_DEKBR] and PFK2 [YMR205C]).